Organism: Tarenaya hassleriana
Source: MapMan bin assignment (PLAZA 5.0)

Scaffold complex (4):
THA.LOC104807962 THA.LOC104813092 THA.LOC104814434 THA.LOC104816479

Transfer complex (5):
THA.LOC104817723 THA.LOC104816954 THA.LOC104813459 THA.LOC104825552 THA.LOC104824992

MapMan bin: Coenzyme metabolism > iron-sulfur cluster assembly machinery > plastidial SUF system > assembly phase
Identifier: 7.11.1.1
Parent bin: Coenzyme metabolism > iron-sulfur cluster assembly machinery > plastidial SUF system
Child terms with annotated genes: Coenzyme metabolism > iron-sulfur cluster assembly machinery > plastidial SUF system > assembly phase > SUF-BCD scaffold complex (4); Coenzyme metabolism > iron-sulfur cluster assembly machinery > plastidial SUF system > assembly phase > SUF-SE sulfur transfer complex (5)
